Mycobactin biosynthesis in Micromonospora yangpuensis

Class: Siderophore biosynthesis. Proteins placed by automatic annotation (unreviewed entries).

Other members. Genes: GA0070617_0701 (A0A1C6U1R4), GA0070617_0704 (A0A1C6U1U0)
